Organism: Mesobacillus subterraneus. Proteins placed by automatic annotation (unreviewed entries).

Member: phosphatidylglycerol--prolipoprotein diacylglyceryl transferase (EC 2.5.1.145). Genes: lgt (UB32_05135, A0A0D6ZBW4), lgt (UB32_01625, A0A0D6ZD00), lgt (UB32_00990, A0A0D6ZFC9)
  L-cysteinyl-[prolipoprotein] + a 1,2-diacyl-sn-glycero-3-phospho-(1'-sn-glycerol) = an S-1,2-diacyl-sn-glyceryl-L-cysteinyl-[prolipoprotein] + sn-glycerol 1-phosphate + H(+) [RHEA:56712]

Pathway: lipoprotein biosynthesis (diacylglyceryl transfer) (protein modification) in Mesobacillus subterraneus.
